# Glycosaminoglycan biosynthesis - chondroitin sulfate / dermatan sulfate - Lichenostomus cassidix (helmeted honeyeater)
KEGG pathway lcai00532
Organism: Lichenostomus cassidix (helmeted honeyeater)
Genes are placed on KEGG's reference pathway by orthology. The organism may not use every step.
Only part of this genome's gene assignments is listed here.
Class: Metabolism > Glycan biosynthesis and metabolism

Glycosaminoglycans (GAGs) are linear polysaccharide chains consisting of repeating disaccharide units and form proteglycans by covalently attaching to their core proteins. Chondroitin sulfate (CS) is a glycosaminoglycan with the disaccharide unit of beta-D-galactosamine (GalNAc) and beta-D-glucuronic acid (GlcA), and often modified with ester-linked sulfate at certain positions. Dermatan sulfate (DS) is a modified form of CS, in which a portion of D-glucuronate residues is epimerized to L-iduronates (IdoA). CS and DS are linked to serine residues in core proteins via a linkage tetrasaccharide formed by the transfer of xylose and three more residues. The assembly process of CS is initiated by transferring GalNAc residue to the linkage tetrasaccharide. The polymerization is catalyzed by bifunctional enzymes (chondroitin synthases) possessing both beta 1,3 glucuronosyltransferase and beta 1,4 N-acetylgalactosaminyltransferase activities. Chondroitin polymerization also requires the action of the chondroitin polymerizing factor. There are various O-sulfation patterns in CS and DS, where 4-O sulfation and 6-O sulfation of GalNAc and 2-O-sulfation of the uronic acids (GlcA / IdoA) are mainly found.

## Reactions
* (Xyl)1 (Ser)1 => (Gal)1 (Xyl)1 (Ser)1. UDP-D-galactose + G00154 <=> UDP + G00155 (R05926, EC 2.4.1.133). Catalysed by xylosylprotein 4-beta-galactosyltransferase: B4GALT7 (146431374).

## Other genes on the map
* CHST11 (146442855): chondroitin 4-sulfotransferase 11 [K01017; EC 2.8.2.5]
* CHST13 (146431676): chondroitin 4-sulfotransferase 13 [K07779; EC 2.8.2.5]
